(S)-3-hydroxy-3-methylglutaryl-CoA degradation in Aspergillus coremiiformis

Class: Metabolic intermediate metabolism. Proteins placed by automatic annotation (unreviewed entries).

Sub-pathway: acetoacetate from (S)-3-hydroxy-3-methylglutaryl-CoA
Step 1 of 1: hydroxymethylglutaryl-CoA lyase (EC 4.1.3.4). Genes: BDV28DRAFT_151458 (A0A5N6YZQ2), BDV28DRAFT_122107 (A0A5N6Z6B1)
  (3S)-3-hydroxy-3-methylglutaryl-CoA = acetoacetate + acetyl-CoA [RHEA:24404]
